Nucleotide Metabolism in Microbacterium paludicola CC3
Subsystem of EMBL GEMs Microbacterium paludicola CC3, a genome-scale metabolic model of Microbacterium paludicola CC3. It holds 3 reactions and 3 genes.
The model file names no subsystems; reactions are grouped by the subsystem or pathway that their identifiers have in BiGG, VMH, KEGG or MetaCyc, so a group may be only a fragment of its pathway.

1. Adenylate kinase (Inorganic triphosphate), EC 2.7.4.3
   AMP + Inorganic triphosphate <-> ADP + Diphosphate  (cytosol)
   Genes: WP_023954070.1

2. CTP synthase  NH3, EC 6.3.4.2
   ATP + Ammonium + UTP -> ADP + CTP + 2 H+ + Phosphate  (cytosol)
   Genes: WP_071919147.1

3. 5-Methylcytosine aminohydrolase, EC 3.5.4.1
   H+ + H2O + 5-Methylcytosine <-> Ammonium + Thymine  (cytosol)
   Genes: WP_071919418.1